Organism: Vibrio sagamiensis NBRC 104589. Proteins placed by automatic annotation (unreviewed entries).

Sub-pathway: pyridoxal 5'-phosphate from pyridoxine 5'-phosphate
Step 1 of 1: pyridoxal 5'-phosphate synthase (EC 1.4.3.5). Genes: pdxH (VSA01S_28480, A0A511QHW7)
  pyridoxine 5'-phosphate + O2 = pyridoxal 5'-phosphate + H2O2 [RHEA:15149]
  pyridoxamine 5'-phosphate + O2 + H2O = pyridoxal 5'-phosphate + H2O2 + NH4(+) [RHEA:15817]

Pathway: pyridoxal 5'-phosphate salvage (cofactor metabolism) in Vibrio sagamiensis NBRC 104589.
